Pathway: Pinene, camphor and geraniol degradation - Uruburuella suis
KEGG pathway usu00907
Organism: Uruburuella suis (Prokaryotes > Bacteria > Betaproteobacteria > Uruburuella)
Derived from the reference map by orthology, which does not show that the pathway is active here.
Class: Metabolism > Metabolism of terpenoids and polyketides

[Reactions]
  7-Methyl-3-oxo-6-octenoyl-CoA => 5-Methylhex-4-enoyl-CoA. 7-Methyl-3-oxo-6-octenoyl-CoA + CoA <=> 5-Methylhex-4-enoyl-CoA + Acetyl-CoA (R08091, EC 2.3.1.16). Catalysed by acetyl-CoA acyltransferase: LVJ78_00070.
  5-Methyl-3-oxo-4-hexenoyl-CoA => 3-Methylcrotonyl-CoA. 5-Methyl-3-oxo-4-hexenoyl-CoA + CoA <=> 3-Methylcrotonyl-CoA + Acetyl-CoA (R08095, EC 2.3.1.16). Catalysed by acetyl-CoA acyltransferase: LVJ78_00070.
